Organism: Halomonas urmiana. Proteins placed by automatic annotation (unreviewed entries).

Sub-pathway: dTMP from thymine
Step 1 of 2: thymidine phosphorylase (EC 2.4.2.4); pyrimidine-nucleoside phosphorylase (EC 2.4.2.2). Genes: deoA (FEI13_06260, A0A5R8MJG9)
  thymidine + phosphate = 2-deoxy-alpha-D-ribose 1-phosphate + thymine [RHEA:16037]

Pathway: dTMP biosynthesis via salvage pathway (pyrimidine metabolism) in Halomonas urmiana.
